Ligand: CLEC2A
Organism: Macaca mulatta

Receptors in cell-cell communication lists:
1. KLRF2: listed by ConnectomeDB2025; inferred from the human pair; PMID 20194751